Organism: Zea mays Ki11
Source: MaizeGDB_E2P2_Ki11 E2P2 pathway table (computationally predicted pathway/genome database)

Reactions in order:
1. starch + n ATP + n H2O => a 6-phosphogluco-amylopectin + n AMP + n phosphate (EC 2.7.9.4)
   enzyme: alpha-glucan, water dikinase, encoded by Zm00030ab171740, Zm00030ab202410, Zm00030ab278940, Zm00030ab361290
2. a 6-phosphogluco-amylopectin + n ATP + n H2O => a 6-phosphogluco-3-phosphogluco-amylopectin + n AMP + n phosphate (EC 2.7.9.5)
   enzyme: phosphoglucan, water dikinase, encoded by Zm00030ab413240
3. a 6-phosphogluco-3-phosphogluco-amylopectin + n H2O => an exposed unphosphorylated, unbranched malto-oligosaccharide tail on amylopectin + n phosphate (EC 3.1.3)
   no enzyme is linked to this step in the database
4. a 6-phosphogluco-amylopectin + n H2O => an exposed unphosphorylated, unbranched malto-oligosaccharide tail on amylopectin + n phosphate (EC 3.1.3)
   no enzyme is linked to this step in the database
   follows step 1
5. an exposed unphosphorylated, unbranched malto-oligosaccharide tail on amylopectin + n H2O => maltose + an exposed unphosphorylated, (α-1,6)-branched malto-oligosaccharide tail on amylopectin (EC 3.2.1.2)
   no enzyme is linked to this step in the database
   follows step 3
6. an exposed unphosphorylated, (α-1,6)-branched malto-oligosaccharide tail on amylopectin + n H2O => amylopectin + n linear malto-oligosaccharide (EC 3.2.1.68)
   enzyme: isoamylase, encoded by Zm00030ab023190, Zm00030ab085610, Zm00030ab101240, Zm00030ab174730, Zm00030ab180860, Zm00030ab180870, Zm00030ab288090, Zm00030ab297040, Zm00030ab317750, Zm00030ab327380, Zm00030ab339660
   follows step 7
7. a linear malto-oligosaccharide + H2O => a linear malto-oligosaccharide + maltose (EC 3.2.1.2)
   no enzyme is linked to this step in the database
8. a glucan + maltotriose <=> a glucan + D-glucopyranose (EC 2.4.1.25)
   enzyme: 4-alpha-glucanotransferase, encoded by Zm00030ab198720, Zm00030ab330280, Zm00030ab332070
9. an exposed unphosphorylated, unbranched malto-oligosaccharide tail on amylopectin + n H2O => amylopectin + maltose (EC 3.2.1.2)
   enzyme: beta-amylase, encoded by Zm00030ab004000, Zm00030ab016990, Zm00030ab023930, Zm00030ab106320, Zm00030ab118800, Zm00030ab210090, Zm00030ab210110, Zm00030ab223480, Zm00030ab308690, Zm00030ab325680, Zm00030ab332140, Zm00030ab341690, Zm00030ab393060, Zm00030ab397110
   follows step 3, 4

Genes (33): Zm00030ab171740, Zm00030ab202410, Zm00030ab278940, Zm00030ab361290, Zm00030ab413240, Zm00030ab023190, Zm00030ab085610, Zm00030ab101240, Zm00030ab174730, Zm00030ab180860, Zm00030ab180870, Zm00030ab288090, Zm00030ab297040, Zm00030ab317750, Zm00030ab327380, Zm00030ab339660, Zm00030ab198720, Zm00030ab330280, Zm00030ab332070, Zm00030ab004000, Zm00030ab016990, Zm00030ab023930, Zm00030ab106320, Zm00030ab118800, Zm00030ab210090, Zm00030ab210110, Zm00030ab223480, Zm00030ab308690, Zm00030ab325680, Zm00030ab332140, Zm00030ab341690, Zm00030ab393060, Zm00030ab397110

The pathway described above is: starch degradation II

Identifier: PWY-6724
Synonyms: starch mobilization in chloroplast stroma; transitory starch degradation in chloroplast stroma; starch degradation in chloroplast stroma
Pathway class: Starch Degradation
Linked pathways: starch -> starch biosynthesis; D-GLUCOSE -> to cytosol -> sucrose biosynthesis I (from photosynthesis)
Evidence in the reference record: computational, experimental
References: PMID 12508068, 10907795, 15286293, 20443193, 11468361, 9750347, 9761796, 11359613, 12508060, 10652124, 20192737, 17631522, 20018599, 19141707

Summary (from the reference record of this pathway):
General Background Plants accumulate and mobilize starch in both photosynthetic tissue (leaves) and non-photosynthetic storage tissues (such as tuber and seed endosperm). In leaves, starch is synthesized during the light period and is degraded during the dark period. In storage tissues, starch is degraded during tuber sprouting and seed germinating. Except for seed endosperm where starch degradation occurs in an acellular tissue, starch degradation generally occurs in the plastids (chloroplast of leaves and amyloplast of tubers) where starch accumulates. Isoforms of the starch degradation enzymes are also found and in many cases abundant in extra-plastidic subcellular locations in leaves and tubers. Their physiological functions are not well understood [PMID 20192737]. About This Pathway In leaves, starch biosynthesis leads to the formation of granules in the chloroplast stroma during the light period and the granules are degraded during the dark period. The starch granules have very complex structures. Starch is composed of two different polyglucan chains, amylopectins and α-amyloses. The amylopectin chains form double helices that are tightly packed in layers of crystalline lamellae. Starch degradation must proceed from the outside of these granules and requires the disruption of the tight association between amylopectin chains [PMID 20192737]. Recent work has helped to reveal multiple enzymes that are involved in making the exterior polyglucan chains on the starch polymers more accessible to hydrolytic degradation. Notably, in Arabidopsis two enzymes, glucan, water dikinase (GWD) [PMID 16914145, 17666166] and phosphoglucan, water dikinase (PWD) [PMID 15686522, 15618411] sequentially catalyze the addition of phosphate to the C6 and then the C3 residues of glucosyl residues in the amylopectin chains to move them from an insoluble to a soluble state [PMID 19325165, 20192737]. The SEX4 glucan phosphatase can help to make these soluble chains better substrates for the hydrolytic activity of β-amylases by removing the phosphates residues [PMID 20192737]. β-amylases such as BAM3 remove maltose units from the α-1,4-linked unbranched chains of the amylopectin. Maltose is then transported out of the chloroplast for inclusion in various cytosolic sugar metabolism pathways. As BAM3 and other chloroplastic β-amylases release maltose from the exposed chains, they eventually encounter branch points introduced by α-1,6-linked glucosyl residues. Glucoses linked in this manner are not substrates for β-amylases so these enzymes cannot act on the exposed chains again until a debranching enzyme, such as isoamylase 3 (ISA3) removes the α-1,6 linkages. Chloroplastic β-amylases can then continue to release maltose units for export. Malto-oligosaccharide chains containing fewer than four glucosyl residues can be acted on by DPE1 or other chloroplastic disproportionating enzymes to release glucose. This glucose is also be transported to the cytosol for use in sugar metabolism [PMID 20192737]. Though it is not depicted in this pathway, Chloroplastic β-amylases enzymes also likey act on any α-1,4-linked-malto-oligosaccharide chains that are free in the stroma that contain at least four glucose residues [PMID 20192737]. In some species, including Chlamydomonas reinhardtii [PMID 17018036]and Oryza sativa (rice) [PMID 18621947], the malto-oligosaccharides may also be broken down to α-D-glucose 1-phosphate by malto-oligosaccharide phosphorylase enzymes (see reaction). Although a chloroplastic enzyme with this activity can be found in Arabidopsis (PHS1), there is no evidence that it actually participates in starch degradation in that species [PMID 15173560]. In general, the potential in planta role of these enzymes in starch degradation remains a matter of on-going debate and investigation [PMID 20192737].
